Tricarboxylic acid cycle in Desulfovibrio fairfieldensis

Class: Carbohydrate metabolism. Proteins placed by automatic annotation (unreviewed entries).

Other members. Genes: AXF13_03930 (A0A109W942)
